# Cell cycle organisation (part 2 of 2)

Organism: Triticum aestivum
Source: MapMan bin assignment (PLAZA 5.0)

Cell cycle organisation > cytokinesis, continued:
LOC123062245 LOC123062412 LOC123063761 LOC123064613 LOC123066474 LOC123066856 LOC123067018 LOC123067088 LOC123067382 LOC123068906 LOC123069325 LOC123069452 LOC123069585 LOC123069972 LOC123070523 LOC123070541 LOC123070677 LOC123070906 LOC123071001 LOC123071190 LOC123075987 LOC123076978 LOC123077434 LOC123077848 LOC123078070
LOC123078436 LOC123078951 LOC123078961 LOC123079090 LOC123079293 LOC123079374 LOC123079552 LOC123081585 LOC123084802 LOC123085923 LOC123086944 LOC123087096 LOC123087282 LOC123087344 LOC123087756 LOC123088038 LOC123088151 LOC123088203 LOC123090589 LOC123090670 LOC123090865 LOC123091032 LOC123092135 LOC123092500 LOC123093268
LOC123093285 LOC123093513 LOC123093521 LOC123093765 LOC123095628 LOC123095685 LOC123095883 LOC123095974 LOC123096037 LOC123097395 LOC123097539 LOC123097635 LOC123097815 LOC123097916 LOC123098798 LOC123099001 LOC123100276 LOC123101923 LOC123102285 LOC123102379 LOC123103251 LOC123103357 LOC123103656 LOC123104209 LOC123105039
LOC123105273 LOC123105448 LOC123105493 LOC123105519 LOC123105940 LOC123110455 LOC123110558 LOC123111440 LOC123111870 LOC123112457 LOC123112657 LOC123113334 LOC123113379 LOC123113533 LOC123113791 LOC123113826 LOC123116092 LOC123119024 LOC123119467 LOC123119569 LOC123120568 LOC123120841 LOC123121329 LOC123121435 LOC123121968
LOC123122330 LOC123122834 LOC123122847 LOC123122896 LOC123123066 LOC123123332 LOC123123418 LOC123127303 LOC123127423 LOC123127698 LOC123127755 LOC123127764 LOC123128083 LOC123128909 LOC123129191 LOC123129194 LOC123131337 LOC123132132 LOC123132360 LOC123135131 LOC123135254 LOC123135936 LOC123136160 LOC123136978 LOC123137238
LOC123137474 LOC123137492 LOC123137548 LOC123139498 LOC123139685 LOC123140118 LOC123141132 LOC123142122 LOC123142815 LOC123143672 LOC123144383 LOC123144463 LOC123144490 LOC123144837 LOC123144846 LOC123144889 LOC123144932 LOC123145314 LOC123146065 LOC123146131 LOC123146352 LOC123147265 LOC123147857 LOC123148061 LOC123148490
LOC123148660 LOC123150499 LOC123151297 LOC123151445 LOC123155633 LOC123156394 LOC123156678 LOC123156822 LOC123159944 LOC123159974 LOC123161103 LOC123163685 LOC123163979 LOC123164158 LOC123164756 LOC123164761 LOC123167467 LOC123170206 LOC123175690 LOC123180028 LOC123180353 LOC123180504 LOC123181162 LOC123181235 LOC123181636
LOC123181981 LOC123182222 LOC123182702 LOC123182927 LOC123182968 LOC123183008 LOC123187188 LOC123187398 LOC123187491 LOC123187802 LOC123188013 LOC123188753 LOC123188775 LOC123188851 LOC123189418 LOC123189729 LOC123190164 LOC123190555 LOC123190825 LOC123190948 LOC123191212 LOC542829 LOC543088 LOC543457 TraesCS1A03G0009800
TraesCS1D03G0386300 TraesCS1D03G0486600 TraesCS2A03G0691700 TraesCS2A03G1037900 TraesCS2A03G1289600 TraesCS2B03G1159000 TraesCS2D03G0826000 TraesCS3A03G0103400 TraesCS4A03G0142800 TraesCS4A03G0293000 TraesCS4B03G0477400 TraesCS5A03G0944900 TraesCS5D03G1016800 TraesCS6A03G0751500 TraesCS6D03G0441200 TraesCS7A03G0897000 TraesCS7B03G0400900 TraesCS7D03G0137200 TraesCS7D03G0263800

Cell cycle organisation > organellar DNA replication (82):
- LOC123128158 (ATP-dependent DNA helicase homolog RECG, chloroplastic)
- LOC123098152 (DNA polymerase I)
- LOC123113243 (protein OSB2, chloroplastic)
- LOC123080022 (DNA repair protein recA homolog 3, mitochondrial)
- LOC123143903 (single-stranded DNA-binding protein WHY2, mitochondrial)
- LOC123122147 (DNA repair RAD52-like protein 2, chloroplastic)
- LOC123069662 (Holliday junction resolvase MOC1, chloroplastic)
- LOC123080698 (protein OSB2, chloroplastic)
- LOC123150213 (DNA repair protein RadA)
- LOC123167654 (DNA repair protein RadA)
- LOC123062031 (single-stranded DNA-binding protein, mitochondrial)
- LOC123122736 (DNA repair protein recA homolog 1, chloroplastic)
- LOC123149113 (twinkle homolog protein, chloroplastic/mitochondrial)
- LOC123069658 (DNA gyrase subunit B, chloroplastic/mitochondrial)
- LOC123061580 (single-stranded DNA-binding protein, mitochondrial)
- LOC123078651 (single-stranded DNA-binding protein, mitochondrial)
- LOC123071591 (5'-3' exonuclease)
- LOC123190853 (DNA polymerase I A, chloroplastic)
- LOC123132347 (single-stranded DNA-binding protein WHY2, mitochondrial)
- LOC123181165 (DNA topoisomerase 1)
- LOC123169037 (DNA topoisomerase 1)
- LOC123114362 (DNA repair RAD52-like protein 2, chloroplastic)
- LOC123137961 (ATP-dependent DNA helicase homolog RECG, chloroplastic)
- LOC123150714 (single-stranded DNA-binding protein WHY1, chloroplastic)
- LOC123071615 (DNA repair RAD52-like protein 1, mitochondrial)
- LOC123066577 (DNA repair protein recA homolog 2, mitochondrial)
- LOC123136394 (single-stranded DNA-binding protein WHY2, mitochondrial)
- LOC123061073 (Holliday junction resolvase MOC1, chloroplastic)
- LOC123165625 (twinkle homolog protein, chloroplastic/mitochondrial)
- LOC123080660 (DNA repair protein recA homolog 2, mitochondrial)
- LOC123053851 (DNA mismatch repair protein MSH1, mitochondrial)
- LOC123079328 (single-stranded DNA-binding protein, mitochondrial)
- LOC123105600 (probable DNA gyrase subunit A, chloroplastic/mitochondrial)
- LOC123063427 (DNA repair protein recA homolog 2, mitochondrial)
- LOC123190929 (regulatory protein RecX)
- LOC123062795 (DNA repair RAD52-like protein 1, mitochondrial)
- LOC123150139 (DNA topoisomerase 1)
- LOC123156427 (DNA topoisomerase 1)
- LOC123062206 (single-stranded DNA-binding protein, mitochondrial)
- LOC123047277 (regulatory protein RecX)
- TraesCS5A03G0721800
- LOC123145259 (ATP-dependent DNA helicase homolog RECG, chloroplastic)
- LOC123112653 (DNA repair RAD52-like protein 2, chloroplastic)
- LOC123079958 (DNA repair RAD52-like protein 1, mitochondrial)
- LOC123086829 (protein OSB1, mitochondrial)
- LOC123155615 (DNA repair protein RadA)
- LOC123182567 (single-stranded DNA-binding protein, mitochondrial)
- LOC123045973 (DNA mismatch repair protein MSH1, mitochondrial)
- LOC123062829 (DNA repair protein recA homolog 3, mitochondrial)
- LOC123113911 (probable DNA gyrase subunit A, chloroplastic/mitochondrial)
- LOC123094501 (protein OSB1, mitochondrial)
- LOC123123862 (DNA repair RAD52-like protein 2, chloroplastic)
- LOC123139406 (single-stranded DNA-binding protein, mitochondrial)
- TraesCS7B03G0518000
- LOC123055075 (regulatory protein RecX)
- LOC123096145 (protein OSB1, mitochondrial)
- LOC123088030 (single-stranded DNA-binding protein WHY1, chloroplastic)
- LOC123047203 (DNA polymerase I A, chloroplastic)
- LOC123074455 (Holliday junction resolvase MOC1, chloroplastic)
- LOC123079938 (5'-3' exonuclease)
- LOC123167715 (single-stranded DNA-binding protein WHY1, chloroplastic)
- LOC123078143 (DNA gyrase subunit B, chloroplastic/mitochondrial)
- LOC123055005 (DNA polymerase I A, chloroplastic)
- LOC123189726 (DNA mismatch repair protein MSH1, mitochondrial)
- LOC123072469 (protein OSB2, chloroplastic)
- LOC123087565 (DNA repair RAD52-like protein 2, chloroplastic)
- LOC123122365 (DNA topoisomerase 1)
- LOC123157297 (twinkle homolog protein, chloroplastic/mitochondrial)
- LOC123092866 (DNA polymerase I)
- LOC123070212 (single-stranded DNA-binding protein, mitochondrial)
- LOC123085251 (DNA polymerase I)
- LOC123104941 (protein OSB1, mitochondrial)
- LOC123123417 (probable DNA gyrase subunit A, chloroplastic/mitochondrial)
- LOC123147085 (DNA polymerase I A, chloroplastic)
- LOC123104926 (DNA repair protein recA homolog 1, chloroplastic)
- LOC123061067 (DNA gyrase subunit B, chloroplastic/mitochondrial)
- LOC123122750 (protein OSB1, mitochondrial)
- LOC123063459 (protein OSB2, chloroplastic)
- LOC123113227 (DNA repair protein recA homolog 1, chloroplastic)
- LOC123071677 (DNA repair protein recA homolog 3, mitochondrial)
- LOC123062768 (5'-3' exonuclease)
- LOC123070944 (single-stranded DNA-binding protein, mitochondrial)

Cell cycle organisation > organelle division (94):
- LOC123043572 (uncharacterized LOC123043572)
- LOC123044559 (ylmG homolog protein 1-2, chloroplastic)
- LOC123045067 (plastid division protein PDV2)
- LOC123045286 (dynamin-related protein 3A)
- LOC123045400 (cell division protein FtsZ homolog 2-1, chloroplastic)
- LOC123045413 (mitochondrial fission protein ELM1)
- LOC123046015 (peroxisomal membrane protein 11-4)
- LOC123046694 (protein MULTIPLE CHLOROPLAST DIVISION SITE 1)
- LOC123046935 (cell division protein FtsZ homolog 1, chloroplastic)
- LOC123047390 (plastid division protein CDP1, chloroplastic)
- LOC123051441 (uncharacterized LOC123051441)
- LOC123051626 (UDP-N-acetylmuramoyl-L-alanyl-D-glutamate--2,6-diaminopimelate ligase MurE homolog, chloroplastic)
- LOC123052382 (ylmG homolog protein 1-2, chloroplastic)
- LOC123052910 (plastid division protein PDV2)
- LOC123053123 (dynamin-related protein 3A)
- LOC123053235 (cell division protein FtsZ homolog 2-1, chloroplastic)
- LOC123053247 (mitochondrial fission protein ELM1)
- LOC123053889 (peroxisomal membrane protein 11-4)
- LOC123053973 (mitochondrial fission 1 protein A)
- LOC123054345 (probable transmembrane GTPase FZO-like, chloroplastic)
- LOC123054553 (protein MULTIPLE CHLOROPLAST DIVISION SITE 1)
- LOC123054765 (cell division protein FtsZ homolog 1, chloroplastic)
- LOC123055190 (plastid division protein CDP1, chloroplastic)
- LOC123057938 (cell division protein FtsZ homolog 2-2, chloroplastic)
- LOC123060653 (phospho-N-acetylmuramoyl-pentapeptide-transferase homolog)
- LOC123060743 (plastid division protein PDV1)
- LOC123060964 (ABC transporter F family member 4)
- LOC123063107 (dynamin-related protein 3B)
- LOC123069248 (phospho-N-acetylmuramoyl-pentapeptide-transferase homolog)
- LOC123069306 (plastid division protein PDV1)
- LOC123069559 (ABC transporter F family member 4)
- LOC123069875 (UDP-N-acetylglucosamine--N-acetylmuramyl-(pentapeptide) pyrophosphoryl-undecaprenol N-acetylglucosamine transferase)
- LOC123072016 (dynamin-related protein 3B)
- LOC123077754 (phospho-N-acetylmuramoyl-pentapeptide-transferase homolog)
- LOC123077828 (plastid division protein PDV1)
- LOC123078311 (UDP-N-acetylglucosamine--N-acetylmuramyl-(pentapeptide) pyrophosphoryl-undecaprenol N-acetylglucosamine transferase)
- LOC123080302 (dynamin-related protein 3B)
- LOC123084827 (mitochondrial fission 1 protein A)
- LOC123085642 (peroxisomal membrane protein 11-3)
- LOC123088310 (peroxisomal membrane protein 11-5)
- LOC123088513 (putative septum site-determining protein minD homolog, chloroplastic)
- LOC123092386 (peroxisomal membrane protein 11-3-like)
- LOC123093256 (mitochondrial fission 1 protein A)
- LOC123093824 (peroxisomal membrane protein 11-1)
- LOC123097705 (peroxisomal membrane protein 11-3)
- LOC123098523 (mitochondrial fission 1 protein A)
- LOC123099052 (peroxisomal membrane protein 11-1)
- LOC123102763 (cell division topological specificity factor homolog, chloroplastic)
- LOC123102852 (dynamin-like protein ARC5)
- LOC123104763 (protein ACCUMULATION AND REPLICATION OF CHLOROPLASTS 3)
- LOC123105999 (peroxisomal membrane protein 11-1)
- LOC123110990 (cell division topological specificity factor homolog, chloroplastic)
- LOC123111071 (dynamin-like protein ARC5)
- LOC123113053 (protein ACCUMULATION AND REPLICATION OF CHLOROPLASTS 3)
- LOC123119593 (dynamin-related protein 3A)
- LOC123119913 (cell division topological specificity factor homolog, chloroplastic)
- LOC123120032 (dynamin-like protein ARC5)
- LOC123122572 (protein ACCUMULATION AND REPLICATION OF CHLOROPLASTS 3)
- LOC123127634 (UDP-N-acetylmuramoyl-L-alanyl-D-glutamate--2,6-diaminopimelate ligase MurE homolog, chloroplastic)
- LOC123129244 (epimerase family protein SDR39U1 homolog, chloroplastic)
- LOC123130823 (mitochondrial fission 1 protein A)
- LOC123131100 (probable transmembrane GTPase FZO-like, chloroplastic)
- LOC123131877 (protein ACCUMULATION AND REPLICATION OF CHLOROPLASTS 6, chloroplastic)
- LOC123134978 (cell division protein FtsZ homolog 2-2, chloroplastic)
- LOC123135848 (protein ACCUMULATION AND REPLICATION OF CHLOROPLASTS 6, chloroplastic)
- LOC123140154 (epimerase family protein SDR39U1 homolog, chloroplastic)
- LOC123149055 (putative septum site-determining protein minD homolog, chloroplastic)
- LOC123151047 (peroxisomal membrane protein 11-5)
- LOC123161530 (plastid division protein PDV1)
- LOC123168220 (putative septum site-determining protein minD homolog, chloroplastic)
- LOC123168369 (peroxisomal membrane protein 11-5)
- LOC123168437 (plastid division protein PDV1)
- LOC123181597 (UDP-N-acetylmuramoyl-L-alanyl-D-glutamate--2,6-diaminopimelate ligase MurE homolog, chloroplastic)
- LOC123181846 (mitochondrial fission 1 protein A)
- LOC123181881 (probable transmembrane GTPase FZO-like, chloroplastic)
- LOC123182178 (cell division protein FtsZ homolog 2-2, chloroplastic)
- LOC123187386 (uncharacterized LOC123187386)
- LOC123188277 (ylmG homolog protein 1-2, chloroplastic)
- LOC123188890 (plastid division protein PDV2)
- LOC123189031 (dynamin-related protein 3A)
- LOC123189148 (cell division protein FtsZ homolog 2-1, chloroplastic)
- LOC123189159 (mitochondrial fission protein ELM1)
- LOC123189776 (peroxisomal membrane protein 11-4)
- LOC123190410 (protein MULTIPLE CHLOROPLAST DIVISION SITE 1)
- LOC123190608 (cell division protein FtsZ homolog 1, chloroplastic)
- LOC123191027 (plastid division protein CDP1, chloroplastic)
- TraesCS3A03G0415800
- TraesCS3D03G0390500
- TraesCS3D03G0390900
- TraesCS7A03G0594000
- TraesCS7A03G0844200
- TraesCS7B03G0420300
- TraesCS7D03G0584500
- TraesCS7D03G1146900

Cell cycle organisation > germline development (49):
- LOC123041825 (probable transcription factor MYB58)
- LOC123043796 (protein GAMETE EXPRESSED 1)
- LOC123045051 (E3 ubiquitin-protein ligase RHF2A)
- LOC123049790 (probable transcription factor MYB58)
- LOC123051652 (protein GAMETE EXPRESSED 1)
- LOC123052829 (E3 ubiquitin-protein ligase RHF2A)
- LOC123061415 (protein GAMETE EXPRESSED 3)
- LOC123062323 (protein GAMETE CELL DEFECTIVE 1, mitochondrial)
- LOC123063542 (E3 ubiquitin-protein ligase APD2-like)
- LOC123070072 (protein GAMETE EXPRESSED 3)
- LOC123071088 (protein GAMETE CELL DEFECTIVE 1, mitochondrial)
- LOC123078527 (protein GAMETE EXPRESSED 3)
- LOC123079456 (protein GAMETE CELL DEFECTIVE 1, mitochondrial)
- LOC123081864 (egg cell-secreted protein 1.3-like)
- LOC123082141 (egg cell-secreted protein 1.2-like)
- LOC123086154 (E3 ubiquitin-protein ligase RHF2A)
- LOC123094907 (egg cell-secreted protein 1.3-like)
- LOC123096364 (E3 ubiquitin-protein ligase APD2-like)
- LOC123096728 (egg cell-secreted protein 1.2-like)
- LOC123103734 (protein GAMETE EXPRESSED 1)
- LOC123103833 (protein GAMETE EXPRESSED 2)
- LOC123104481 (protein HAPLESS 2-A-like)
- LOC123104483 (protein HAPLESS 2)
- LOC123111954 (protein GAMETE EXPRESSED 1)
- LOC123112065 (protein GAMETE EXPRESSED 2)
- LOC123112768 (protein HAPLESS 2)
- LOC123112770 (protein HAPLESS 2)
- LOC123121516 (protein GAMETE EXPRESSED 1)
- LOC123121598 (protein GAMETE EXPRESSED 2)
- LOC123122249 (protein HAPLESS 2)
- LOC123147492 (egg cell-secreted protein 1.3-like)
- LOC123148860 (uncharacterized LOC123148860)
- LOC123152345 (probable transcription factor MYB58)
- LOC123154443 (egg cell-secreted protein 1.1-like)
- LOC123155723 (egg cell-secreted protein 1.1-like)
- LOC123156286 (egg cell-secreted protein 1.1-like)
- LOC123156781 (uncharacterized LOC123156781)
- LOC123163931 (egg cell-secreted protein 1.1-like)
- LOC123165707 (uncharacterized LOC123165707)
- LOC123169684 (egg cell-secreted protein 1.1-like)
- LOC123172620 (E3 ubiquitin-protein ligase RHF2A)
- LOC123173140 (E3 ubiquitin-protein ligase APD2-like)
- LOC123185882 (probable transcription factor MYB58)
- LOC123187583 (protein GAMETE EXPRESSED 1)
- LOC123188707 (E3 ubiquitin-protein ligase RHF2A)
- LOC542897 (E3 ubiquitin-protein ligase RHF2A)
- TraesCS1A03G0417100
- TraesCS4B03G0254700
- TraesCS7B03G0378200

Identifier: 13
Child terms with annotated genes: Cell cycle organisation > cell cycle control (266); Cell cycle organisation > DNA replication (283); Cell cycle organisation > mitosis and meiosis (518); Cell cycle organisation > cytokinesis (269); Cell cycle organisation > organellar DNA replication (82); Cell cycle organisation > organelle division (94); Cell cycle organisation > germline development (49)
